Nitrotoluene degradation - Clavibacter sepedonicus
KEGG pathway cms00633
Organism: Clavibacter sepedonicus (Prokaryotes > Bacteria > Actinomycetota > Clavibacter)
The steps and any description are KEGG's general ones. This genome's genes are matched to them by orthology.
Class: Metabolism > Xenobiotics biodegradation and metabolism

Reactions
* Trinitrotoluene => 4-Hydroxylamino-2,6-dinitrotoluene. Trinitrotoluene + 2 NADPH + 2 H+ <=> 4-Hydroxylamino-2,6-dinitrotoluene + 2 NADP+ + H2O (R08014, EC 1.-.-.-). Catalysed by N-ethylmaleimide reductase: CMS0500.
* Trinitrotoluene => 4-Hydroxylamino-2,6-dinitrotoluene. Trinitrotoluene + 2 NADH + 2 H+ <=> 4-Hydroxylamino-2,6-dinitrotoluene + 2 NAD+ + H2O (R08017, EC 1.-.-.-). Catalysed by N-ethylmaleimide reductase: CMS0500.
* Trinitrotoluene => 2-Hydroxylamino-4,6-dinitrotoluene. Trinitrotoluene + 2 NADH + 2 H+ <=> 2-Hydroxylamino-4,6-dinitrotoluene + 2 NAD+ + H2O (R08042, EC 1.-.-.-). Catalysed by N-ethylmaleimide reductase: CMS0500.
